Organism: Cucumis sativus L.
Source: MapMan bin assignment (PLAZA 5.0)

Genes assigned to this bin (3):
- CsaV3_1G000670
- CsaV3_1G009540
- CsaV3_1G009560

MapMan bin: Amino acid metabolism > biosynthesis > glutamate family > glutamate-derived amino acids > arginine > argininosuccinate synthetase
Identifier: 4.1.1.1.2.3
Parent bin: Amino acid metabolism > biosynthesis > glutamate family > glutamate-derived amino acids > arginine
